MapMan bin: Protein homeostasis > ubiquitin-proteasome system > membrane-associated protein degradation > ER-associated protein degradation (ERAD) > substrate extraction > membrane protein retrotranslocase (DFM1)
Species: Physcomitrium patens
Database: MapMan bin assignment (PLAZA 5.0)
Identifier: 19.2.4.2.2.2
Parent bin: Protein homeostasis > ubiquitin-proteasome system > membrane-associated protein degradation > ER-associated protein degradation (ERAD) > substrate extraction

Genes assigned to this bin (3):
- LOC112292931 (derlin-2)
- LOC112286412 (derlin-1.1)
- LOC112294834 (derlin-2)
